A KEGG organism pathway
Organism: Musca domestica (house fly) (Eukaryotes > Animals > Insects > Diptera)
Derived from the reference map by orthology, which does not show that the pathway is active here.

## Reactions
- Hydrogen selenide => Selenophosphoric acid. ATP + Hydrogen selenide + H2O <=> AMP + Selenophosphoric acid + Orthophosphate (R03595, EC 2.7.9.3). Catalysed by selenide, water dikinase: Sps2 (101887500), Sps1 (101895523).
- O-Phosphoseryl-tRNA(Sec) + Selenophosphoric acid => L-Selenocysteinyl-tRNA(Sec). O-Phosphoseryl-tRNA(Sec) + Selenophosphoric acid + H2O <=> L-Selenocysteinyl-tRNA(Sec) + 2 Orthophosphate (R08224, EC 2.9.1.2). Catalysed by O-phospho-L-seryl-tRNASec:L-selenocysteinyl-tRNA synthase: 101888931.
- Selenate => Adenylyl selenate. ATP + Selenate <=> Diphosphate + Adenylyl selenate (R04929, EC 2.7.7.4). Catalysed by 3'-phosphoadenosine 5'-phosphosulfate synthase: Papss (101901501).
- Se-Methyl-L-selenocysteine => Methaneselenol. Se-Methyl-L-selenocysteine + H2O <=> Pyruvate + Ammonia + Methaneselenol (R09366, EC 4.4.1.1, 4.4.1.13). Catalysed by kynurenine---oxoglutarate transaminase / cysteine-S-conjugate beta-lyase / glutamine---phenylpyruvate transaminase: Kyat (101891461); cystathionine gamma-lyase: Cth (101889660).
- Se-Methyl-L-selenocysteine => Methylselenopyruvate. Se-Methyl-L-selenocysteine + 4-Methylthio-2-oxobutanoic acid <=> Methylselenopyruvate + L-Methionine (R09373, EC 2.6.1.-). Catalysed by kynurenine---oxoglutarate transaminase / cysteine-S-conjugate beta-lyase / glutamine---phenylpyruvate transaminase: Kyat.
- L-Selenocystathionine => Selenohomocysteine. L-Selenocystathionine + H2O <=> Selenohomocysteine + Ammonia + Pyruvate (R04941, EC 4.4.1.13). Catalysed by kynurenine---oxoglutarate transaminase / cysteine-S-conjugate beta-lyase / glutamine---phenylpyruvate transaminase: Kyat.
- L-Selenomethionine => Methaneselenol. L-Selenomethionine + H2O <=> Methaneselenol + Ammonia + 2-Oxobutanoate (R04770, EC 4.4.1.1). Catalysed by cystathionine gamma-lyase: Cth.
- L-Selenomethionine => Selenomethionyl-tRNA(Met). ATP + L-Selenomethionine + tRNA(Met) <=> AMP + Diphosphate + Selenomethionyl-tRNA(Met) (R04773, EC 6.1.1.10). Catalysed by methionyl-tRNA synthetase: MetRS-m (101897481), 101900665, 131803994.
- Selenite => Hydrogen selenide. Hydrogen selenide + 3 NADP+ + 3 H2O <=> Selenite + 3 NADPH + 5 H+ (R03596, EC 1.8.1.9). Catalysed by thioredoxin reductase (NADPH): Trxr1 (101893895).
- L-Seryl-tRNA(Sec) => O-Phosphoseryl-tRNA(Sec). L-Seryl-tRNA(Sec) + ATP <=> O-Phosphoseryl-tRNA(Sec) + ADP (R08223, EC 2.7.1.164). Catalysed by O-phosphoseryl-tRNA(Sec) kinase: Pstk (101887591).
- Methylselenic acid => Methaneselenol. 2 NADPH + 2 H+ + Methylselenic acid <=> 2 NADP+ + 2 H2O + Methaneselenol (R09372, EC 1.8.1.9). Catalysed by thioredoxin reductase (NADPH): Trxr1.

## Compounds on the reference map, across all species
Protein; L-Alanine; Hydrogen selenide; Dimethyl selenide; Selenophosphoric acid; L-Selenomethionine; Selenomethionyl-tRNA(Met); Selenite; Adenylyl selenate; L-Selenocysteine; Se-Methyl-L-selenocysteine; Se-Methylselenomethionine; gamma-Glutamyl-Se-methylselenocysteine; Selenate; Selenohomocysteine; L-Selenocystathionine; Methaneselenol; L-Seryl-tRNA(Sec); L-Selenocysteinyl-tRNA(Sec); O-Phosphoseryl-tRNA(Sec); Selenodiglutathione; Glutathioselenol; Trimethylselenonium; 1-Methylseleno-N-acetyl-D-galactosamine; Methylselenic acid; Methylselenopyruvate; Methylselenocysteine Se-oxide

Name of this pathway: Selenocompound metabolism - Musca domestica (house fly)
KEGG pathway mde00450
Class: Metabolism > Metabolism of other amino acids
